# RNA biosynthesis > RNA polymerase II-dependent transcription > transcription co-activation > MEDIATOR complex > regulatory kinase module

Organism: Marchantia polymorpha
Source: MapMan bin assignment (MapMan store resource 538)

RNA biosynthesis > RNA polymerase II-dependent transcription > transcription co-activation > MEDIATOR complex > regulatory kinase module > component MED12 (2):
- mapoly0018s0023
- mapolyy_a0045

RNA biosynthesis > RNA polymerase II-dependent transcription > transcription co-activation > MEDIATOR complex > regulatory kinase module > component MED13 (1):
- mapoly0029s0052

RNA biosynthesis > RNA polymerase II-dependent transcription > transcription co-activation > MEDIATOR complex > regulatory kinase module > component CDK8 (1):
mapoly0129s0030

RNA biosynthesis > RNA polymerase II-dependent transcription > transcription co-activation > MEDIATOR complex > regulatory kinase module > component CycC (1):
mapoly0005s0080

Identifier: 15.3.4.4.4
Parent bin: RNA biosynthesis > RNA polymerase II-dependent transcription > transcription co-activation > MEDIATOR complex
Child terms with annotated genes: RNA biosynthesis > RNA polymerase II-dependent transcription > transcription co-activation > MEDIATOR complex > regulatory kinase module > component MED12 (2); RNA biosynthesis > RNA polymerase II-dependent transcription > transcription co-activation > MEDIATOR complex > regulatory kinase module > component MED13 (1); RNA biosynthesis > RNA polymerase II-dependent transcription > transcription co-activation > MEDIATOR complex > regulatory kinase module > component CDK8 (1); RNA biosynthesis > RNA polymerase II-dependent transcription > transcription co-activation > MEDIATOR complex > regulatory kinase module > component CycC (1)
